L-kynurenine degradation in Flavobacterium cheniae

Class: Amino-acid degradation. Proteins placed by automatic annotation (unreviewed entries).

Sub-pathway: L-alanine and anthranilate from L-kynurenine
Step 1 of 1: kynureninase (EC 3.7.1.3). Genes: kynU (IP97_01639, A0A562KFP5)
  L-kynurenine + H2O = anthranilate + L-alanine + H(+) [RHEA:16813]
  3-hydroxy-L-kynurenine + H2O = 3-hydroxyanthranilate + L-alanine + H(+) [RHEA:25143]
